MapMan bin: Amino acid metabolism > biosynthesis > aspartate family > aspartate-derived amino acids > isoleucine
Species: Asparagus officinalis
Database: MapMan bin assignment (PLAZA 5.0)
Identifier: 4.1.2.2.8
Parent bin: Amino acid metabolism > biosynthesis > aspartate family > aspartate-derived amino acids
Child terms with annotated genes: Amino acid metabolism > biosynthesis > aspartate family > aspartate-derived amino acids > isoleucine > threonine reactive imine intermediate deaminase (RidA) (2); Amino acid metabolism > biosynthesis > aspartate family > aspartate-derived amino acids > isoleucine > methionine gamma-lyase (1); Amino acid metabolism > biosynthesis > aspartate family > aspartate-derived amino acids > isoleucine > acetolactate synthase complex (5); Amino acid metabolism > biosynthesis > aspartate family > aspartate-derived amino acids > isoleucine > ketol-acid reductoisomerase (1); Amino acid metabolism > biosynthesis > aspartate family > aspartate-derived amino acids > isoleucine > dihydroxy-acid dehydratase (1); Amino acid metabolism > biosynthesis > aspartate family > aspartate-derived amino acids > isoleucine > valine/leucine/isoleucine aminotransferase (3)

Amino acid metabolism > biosynthesis > aspartate family > aspartate-derived amino acids > isoleucine > threonine reactive imine intermediate deaminase (RidA) (2):
evm.TU.AsparagusV1_06.174.V1.1 evm.TU.AsparagusV1_08.2568.V1.1

Amino acid metabolism > biosynthesis > aspartate family > aspartate-derived amino acids > isoleucine > methionine gamma-lyase (1):
- evm.TU.AsparagusV1_04.2239.V1.1

Amino acid metabolism > biosynthesis > aspartate family > aspartate-derived amino acids > isoleucine > acetolactate synthase complex (5):
- evm.TU.AsparagusV1_02.1172.V1.1
- evm.TU.AsparagusV1_05.1868.V1.1
- evm.TU.AsparagusV1_06.1269.V1.1
- evm.TU.AsparagusV1_08.2.V1.1
- evm.TU.AsparagusV1_09.518.V1.1

Amino acid metabolism > biosynthesis > aspartate family > aspartate-derived amino acids > isoleucine > ketol-acid reductoisomerase (1):
evm.TU.AsparagusV1_05.2763.V1.1

Amino acid metabolism > biosynthesis > aspartate family > aspartate-derived amino acids > isoleucine > dihydroxy-acid dehydratase (1):
evm.TU.AsparagusV1_07.2110.V1.1

Amino acid metabolism > biosynthesis > aspartate family > aspartate-derived amino acids > isoleucine > valine/leucine/isoleucine aminotransferase (3):
evm.TU.AsparagusV1_08.1819.V1.1, evm.TU.AsparagusV1_08.1867.V1.1, evm.TU.AsparagusV1_03.2408.V1.1
